# Histidine metabolism - Arsenicicoccus sp. oral taxon 190
KEGG pathway ars00340
Organism: Arsenicicoccus sp. oral taxon 190 (Prokaryotes > Bacteria > Actinomycetota > Arsenicicoccus)
The steps and any description are KEGG's general ones. This genome's genes are matched to them by orthology.
Class: Metabolism > Amino acid metabolism

Histidine biosynthesis, PRPP => histidine (module M00026, complete in this genome):
1. 5-Phospho-alpha-D-ribose 1-diphosphate <=> 1-(5-Phospho-D-ribosyl)-ATP. 1-(5-Phospho-D-ribosyl)-ATP + Diphosphate <=> ATP + 5-Phospho-alpha-D-ribose 1-diphosphate (R01071, EC 2.4.2.17). Catalysed by ATP phosphoribosyltransferase: ADJ73_11325.
2. 1-(5-Phospho-D-ribosyl)-ATP => Phosphoribosyl-AMP. 1-(5-Phospho-D-ribosyl)-ATP + H2O <=> Phosphoribosyl-AMP + Diphosphate (R04035, EC 3.6.1.31). Catalysed by phosphoribosyl-ATP pyrophosphohydrolase: hisE (ADJ73_11320).
3. Phosphoribosyl-AMP => 5-(5-Phospho-D-ribosylaminoformimino)-1-(5-phosphoribosyl)-imidazole-4-carboxamide. Phosphoribosyl-AMP + H2O <=> 5-(5-Phospho-D-ribosylaminoformimino)-1-(5-phosphoribosyl)-imidazole-4-carboxamide (R04037, EC 3.5.4.19). Catalysed by phosphoribosyl-AMP cyclohydrolase: ADJ73_11380.
4. 5-(5-Phospho-D-ribosylaminoformimino)-1-(5-phosphoribosyl)-imidazole-4-carboxamide <=> N-(5'-Phospho-D-1'-ribulosylformimino)-5-amino-1-(5''-phospho-D-ribosyl)-4-imidazolecarboxamide (R04640, EC 5.3.1.16). Catalysed by phosphoribosyl isomerase A: ADJ73_10840.
5. N-(5'-Phospho-D-1'-ribulosylformimino)-5-amino-1-(5''-phospho-D-ribosyl)-4-imidazolecarboxamide => D-erythro-1-(Imidazol-4-yl)glycerol 3-phosphate. N-(5'-Phospho-D-1'-ribulosylformimino)-5-amino-1-(5''-phospho-D-ribosyl)-4-imidazolecarboxamide + L-Glutamine <=> D-erythro-1-(Imidazol-4-yl)glycerol 3-phosphate + 1-(5'-Phosphoribosyl)-5-amino-4-imidazolecarboxamide + L-Glutamate (R04558, EC 4.3.2.10). Catalysed by imidazole glycerol-phosphate synthase subunit HisF: ADJ73_11365; imidazole glycerol-phosphate synthase subunit HisH: ADJ73_10830.
6. D-erythro-1-(Imidazol-4-yl)glycerol 3-phosphate => 3-(Imidazol-4-yl)-2-oxopropyl phosphate. D-erythro-1-(Imidazol-4-yl)glycerol 3-phosphate <=> 3-(Imidazol-4-yl)-2-oxopropyl phosphate + H2O (R03457, EC 4.2.1.19). Catalysed by imidazoleglycerol-phosphate dehydratase: ADJ73_10820.
7. 3-(Imidazol-4-yl)-2-oxopropyl phosphate <=> L-Histidinol phosphate. L-Histidinol phosphate + 2-Oxoglutarate <=> 3-(Imidazol-4-yl)-2-oxopropyl phosphate + L-Glutamate (R03243, EC 2.6.1.9). Catalysed by histidinol-phosphate aminotransferase: ADJ73_03290, ADJ73_10815.
8. L-Histidinol phosphate => L-Histidinol. L-Histidinol phosphate + H2O <=> L-Histidinol + Orthophosphate (R03013, EC 3.1.3.15). Catalysed by histidinol-phosphatase: ADJ73_08930.
9. L-Histidinol => L-Histidinal. L-Histidinol + NAD+ <=> L-Histidinal + NADH + H+ (R03012, EC 1.1.1.23). Catalysed by histidinol dehydrogenase: ADJ73_10810.
10. L-Histidinal => L-Histidine. L-Histidinal + H2O + NAD+ <=> L-Histidine + NADH + H+ (R01163, EC 1.1.1.23). Catalysed by histidinol dehydrogenase: ADJ73_10810.

Histidine degradation, histidine => N-formiminoglutamate => glutamate (module M00045, partly present):
1. L-Histidine => Urocanate. L-Histidine <=> Urocanate + Ammonia (R01168, EC 4.3.1.3). Catalysed by histidine ammonia-lyase: ADJ73_06805.
2. Urocanate => 4-Imidazolone-5-propanoate. 4-Imidazolone-5-propanoate <=> Urocanate + H2O (R02914, EC 4.2.1.49). Catalysed by urocanate hydratase: ADJ73_06825.
3. 4-Imidazolone-5-propanoate => N-Formimino-L-glutamate. 4-Imidazolone-5-propanoate + H2O <=> N-Formimino-L-glutamate (R02288, EC 3.5.2.7). Catalysed by imidazolonepropionase: ADJ73_06895.
4. N-Formimino-L-glutamate => N-Formyl-L-glutamate. Reaction R02286. No gene is listed for this step.
5. N-Formyl-L-glutamate => L-Glutamate. Reaction R00525. No gene is listed for this step.

Modules complete in this genome:
Histidine biosynthesis, PRPP => histidine (M00026)
